# Coenzyme metabolism > tetrahydrofolate metabolism > pterin biosynthesis > GTP-cyclohydrolase (GCH1)

Organism: Lactuca sativa
Source: MapMan bin assignment (PLAZA 5.0)

Genes assigned to this bin (2):
- Lsat_1_v5_gn_5_177621
- Lsat_1_v5_gn_9_17281

Identifier: 7.5.2.1
Parent bin: Coenzyme metabolism > tetrahydrofolate metabolism > pterin biosynthesis
